A KEGG organism pathway
Organism: Salinimonas iocasae (Prokaryotes > Bacteria > other Gammaproteobacteria > Salinimonas)
Genes are placed on KEGG's reference pathway by orthology. The organism may not use every step.

Reactions:
L-Asparagine => L-Aspartate. L-Asparagine + H2O <=> L-Aspartate + Ammonia (R00485, EC 3.5.1.1). Catalysed by L-asparaginase: ansA (FBQ74_07680); L-asparaginase / beta-aspartyl-peptidase: FBQ74_09960.
3-Cyano-L-alanine => gamma-Glutamyl-beta-cyanoalanine. 3-Cyano-L-alanine + L-Glutamate <=> gamma-Glutamyl-beta-cyanoalanine + H2O (R03970, EC 2.3.2.2). Catalysed by gamma-glutamyltranspeptidase / glutathione hydrolase: ggt (FBQ74_09230), ggt (FBQ74_15730).
3-Aminopropiononitrile => gamma-Glutamyl-beta-aminopropiononitrile. 3-Aminopropiononitrile + L-Glutamate <=> gamma-Glutamyl-beta-aminopropiononitrile + H2O (R03971, EC 2.3.2.2). Catalysed by gamma-glutamyltranspeptidase / glutathione hydrolase: ggt.
Dhurrin => (S)-4-Hydroxymandelonitrile. Dhurrin + H2O <=> (S)-4-Hydroxymandelonitrile + beta-D-Glucose (R10035, EC 3.2.1.21). Catalysed by beta-glucosidase: FBQ74_00670, FBQ74_01105; beta-glucosidase: FBQ74_01060.
Glycine <=> L-Serine. 5,10-Methylenetetrahydrofolate + Glycine + H2O <=> Tetrahydrofolate + L-Serine (R00945, EC 2.1.2.1). Catalysed by glycine hydroxymethyltransferase: FBQ74_05855.
Prunasin => Mandelonitrile. Prunasin + H2O <=> Mandelonitrile + D-Glucose (R02558, EC 3.2.1.21). Catalysed by beta-glucosidase: FBQ74_00670, FBQ74_01105; beta-glucosidase: FBQ74_01060.
Amygdalin => Prunasin. Prunasin + D-Glucose <=> Amygdalin + H2O (R02985, EC 3.2.1.21). Catalysed by beta-glucosidase: FBQ74_00670, FBQ74_01105; beta-glucosidase: FBQ74_01060.
Lotaustralin => (2R)-2-Hydroxy-2-methylbutanenitrile. Lotaustralin + H2O <=> (2R)-2-Hydroxy-2-methylbutanenitrile + beta-D-Glucose (R10039, EC 3.2.1.21). Catalysed by beta-glucosidase: FBQ74_00670, FBQ74_01105; beta-glucosidase: FBQ74_01060.
Linamarin => Acetone cyanohydrin. Linamarin + H2O <=> Acetone cyanohydrin + beta-D-Glucose (R10040, EC 3.2.1.21). Catalysed by beta-glucosidase: FBQ74_00670, FBQ74_01105; beta-glucosidase: FBQ74_01060.

This pathway is Cyanoamino acid metabolism - Salinimonas iocasae.
KEGG pathway salk00460
Class: Metabolism > Metabolism of other amino acids
